Propanoate metabolism - Corynebacterium geronticis
KEGG pathway cgk00640
Organism: Corynebacterium geronticis (Prokaryotes > Bacteria > Actinomycetota > Corynebacterium)
Derived from the reference map by orthology, which does not show that the pathway is active here.
Class: Metabolism > Carbohydrate metabolism

Propanoyl-CoA metabolism, propanoyl-CoA => succinyl-CoA (module M00741, complete in this genome):
1. Propanoyl-CoA => (S)-Methylmalonyl-CoA. ATP + Propanoyl-CoA + HCO3- <=> ADP + Orthophosphate + (S)-Methylmalonyl-CoA (R01859, EC 6.4.1.3). Catalysed by acetyl-CoA/propionyl-CoA/long-chain acyl-CoA carboxylase, biotin carboxylase, biotin carboxyl carrier protein: accC (CGERO_02540); propionyl-CoA/long-chain acyl-CoA carboxylase carboxyl transferase subunit: accD2 (CGERO_02590), accD3 (CGERO_02610); acyl-CoA carboxylase epsilon subunit: CGERO_02585.
2. (S)-Methylmalonyl-CoA <=> (R)-Methylmalonyl-CoA. (R)-Methylmalonyl-CoA <=> (S)-Methylmalonyl-CoA (R02765, EC 5.1.99.1). Catalysed by methylmalonyl-CoA/ethylmalonyl-CoA epimerase: CGERO_04665.
3. (R)-Methylmalonyl-CoA <=> Succinyl-CoA (R00833, EC 5.4.99.2). Catalysed by methylmalonyl-CoA mutase: mutB (CGERO_05670), mutA (CGERO_05675).

Further reactions:
* Propanoyl-CoA <=> Propenoyl-CoA. Propanoyl-CoA + Oxygen <=> Propenoyl-CoA + Hydrogen peroxide (R12356, EC 1.3.3.6). Catalysed by acyl-CoA oxidase: mmgC1 (CGERO_01890).
* (Z)-But-2-ene-1,2,3-tricarboxylate <=> (2S,3R)-3-Hydroxybutane-1,2,3-tricarboxylate. (2S,3R)-3-Hydroxybutane-1,2,3-tricarboxylate <=> (Z)-But-2-ene-1,2,3-tricarboxylate + H2O (R04425, EC 4.2.1.99). Catalysed by aconitate hydratase A / 2-methylisocitrate dehydratase: acn (CGERO_05735).
* Propanoyl phosphate <=> Propanoyl-CoA. Propanoyl-CoA + Orthophosphate <=> Propanoyl phosphate + CoA (R00921, EC 2.3.1.8). Catalysed by phosphate acetyltransferase: pta (CGERO_01445).
* Enzyme N6-(dihydrolipoyl)lysine => Enzyme N6-(lipoyl)lysine. Enzyme N6-(dihydrolipoyl)lysine + NAD+ <=> Enzyme N6-(lipoyl)lysine + NADH + H+ (R07618, EC 1.8.1.4). Catalysed by dihydrolipoyl dehydrogenase: lpd (CGERO_09860).
* Propanoate <=> Propanoyl phosphate. ATP + Propanoate <=> ADP + Propanoyl phosphate (R01353, EC 2.7.2.1). Catalysed by acetate kinase: ackA (CGERO_01450).
* Acetyl-CoA => Malonyl-CoA. ATP + Acetyl-CoA + HCO3- <=> ADP + Orthophosphate + Malonyl-CoA (R00742, EC 6.4.1.2). Catalysed by acetyl-CoA/propionyl-CoA/long-chain acyl-CoA carboxylase, biotin carboxylase, biotin carboxyl carrier protein: accC.
* Malonyl-CoA <=> Acetyl-CoA. Malonyl-CoA + Pyruvate <=> Acetyl-CoA + Oxaloacetate (R00353, EC 2.1.3.1). Catalysed by methylmalonyl-CoA carboxyltransferase 5S subunit: CGERO_02945; methylmalonyl-CoA carboxyltransferase 12S subunit: CGERO_02950, CGERO_02955; methylmalonyl-CoA carboxyltransferase 1.3S subunit: CGERO_02960.
* (S)-Methylmalonyl-CoA <=> Propanoyl-CoA. (S)-Methylmalonyl-CoA + Pyruvate <=> Propanoyl-CoA + Oxaloacetate (R00930, EC 2.1.3.1). Catalysed by methylmalonyl-CoA carboxyltransferase 5S subunit: CGERO_02945.
* 2-Hydroxybutanoic acid <=> 2-Oxobutanoate. 2-Hydroxybutanoic acid + NAD+ <=> 2-Oxobutanoate + NADH + H+ (R01000, EC 1.1.1.27). Catalysed by L-lactate dehydrogenase: ldhA (CGERO_00785), ldh (CGERO_09555).

Modules complete in this genome:
* Propanoyl-CoA metabolism, propanoyl-CoA => succinyl-CoA (M00741)
